Tricarboxylic acid cycle in Rhadina sibilatrix

Class: Carbohydrate metabolism. Proteins placed by automatic annotation (unreviewed entries).

Sub-pathway: (S)-malate from fumarate
Step 1 of 1: fumarate hydratase (EC 4.2.1.2). Genes: Fh (RHASIB_R00469, A0A7L2MU05)
  (S)-malate = fumarate + H2O [RHEA:12460]

Sub-pathway: isocitrate from oxaloacetate
Step 2 of 2: aconitate hydratase (EC 4.2.1.3). Genes: Aco2 (RHASIB_R00346, A0A7L2MFK9)
  citrate = D-threo-isocitrate [RHEA:10336]

Sub-pathway: succinate from succinyl-CoA (ligase route)
Step 1 of 1: succinate--CoA ligase (ADP-forming) (EC 6.2.1.5). Genes: Sucla2 (RHASIB_R02893, A0A7L2MH06)
  succinate + ATP + CoA = succinyl-CoA + ADP + phosphate [RHEA:17661]
Step 1 of 1: succinate--CoA ligase (GDP-forming) (EC 6.2.1.4). Genes: Suclg2 (RHASIB_R07048, A0A7L2MNK1)
  GTP + succinate + CoA = succinyl-CoA + GDP + phosphate [RHEA:22120]
